Clusters of the STRING functional association network
Organism: Shewanella xiamenensis
Each line gives the genes, then the name.

csrA, ODR85717.1, ODR86785.1, ihfB, ihfA -> Bacterial (prokaryotic) histone like domain, and Positive regulation of translation
ODR86450.1, ODR86894.1, ODR83726.1, ODR83727.1, ODR83728.1 -> Zinc finger, DksA/TraR C4-type, and CobW/HypB/UreG, nucleotide-binding domain
ODR84326.1, ODR84327.1, ODR84328.1, ODR84540.1, ODR85973.1 -> Mixed, incl. Lipopolysaccharide kinase (Kdo/WaaP) family, and Methyltransferase domain 25
ODR86458.1, ODR86459.1, ODR86460.1, ODR86461.1, ODR86462.1 -> LUD domain, and Cysteine-rich domain
ODR83849.1, ODR87818.1, ODR83982.1, ODR83983.1, ODR87835.1, ubiF, ODR84231.1, ODR84351.1, ODR84596.1, ODR84597.1, ubiD, ubiA, ODR85095.1, ODR85260.1, ODR85262.1, ODR85422.1, ODR85483.1, ODR85703.1, ODR85704.1, ODR87948.1, tatC, tatB, tatE, ubiB, ODR85709.1, ubiE, zapE, ubiX, ODR86021.1, ODR86022.1, ODR86359.1, ODR86501.1, ODR86856.1, ODR86881.1, ODR88035.1, ubiG, ODR87447.1, ODR87627.1, ODR87748.1 -> Mixed, incl. Ubiquinone metabolic process, and TatD related DNase
ODR87835.1, ubiF, ODR84231.1, ODR84351.1, ODR84596.1, ODR84597.1, ubiD, ubiA, ODR85483.1, ODR85703.1, ODR85704.1, ODR87948.1, tatC, tatB, tatE, ubiB, ODR85709.1, ubiE, zapE, ubiX, ODR86021.1, ODR86022.1, ODR86359.1, ODR86501.1, ODR86856.1, ODR88035.1, ubiG, ODR87447.1, ODR87627.1 -> Mixed, incl. Ubiquinone metabolic process, and TatD related DNase
ubiF, ODR84231.1, ODR84596.1, ODR84597.1, ubiD, ubiA, ODR85483.1, ubiE, zapE, ubiX, ODR86021.1, ODR86022.1, ODR86359.1, ODR86501.1, ODR86856.1, ODR88035.1, ubiG, ODR87627.1 -> Mixed, incl. Ubiquinone metabolic process, and AFG1-like ATPase
ubiF, ODR84231.1, ODR84596.1, ODR84597.1, ubiD, ubiA, ubiE, zapE, ubiX, ubiG, ODR87627.1 -> Ubiquinone metabolic process, and Flavoprotein
ubiF, ODR84596.1, ODR84597.1, ubiA, ubiE, ubiG -> Ubiquinone biosynthesis hydroxylase UbiH/COQ6, and Quinone cofactor methyltransferase activity
ODR85483.1, ODR86021.1, ODR86022.1, ODR86359.1, ODR86501.1 -> Mixed, incl. Bactofilin A/B, and AFG1-like ATPase
ODR87835.1, ODR84351.1, ODR85703.1, ODR85704.1, ODR87948.1, tatC, tatB, tatE, ubiB, ODR85709.1, ODR87447.1 -> Mixed, incl. TatD related DNase, and TAT protein transport complex
ODR85703.1, ODR85704.1, ODR87948.1, tatC, tatB, tatE -> TAT protein transport complex, and 7TMR-DISM extracellular 2
ODR83849.1, ODR87818.1, ODR83982.1, ODR83983.1, ODR85095.1, ODR85260.1, ODR85262.1, ODR85422.1, ODR86881.1, ODR87748.1 -> Mixed, incl. AAA domain, and Methyltransferase domain
ODR85260.1, ODR85262.1, ODR85422.1, ODR86881.1, ODR87748.1 -> Mixed, incl. Methyltransferase domain, and Nodulation protein S (NodS)
ODR83849.1, ODR87818.1, ODR83982.1, ODR83983.1, ODR85095.1 -> Mixed, incl. AAA domain, and Min27-like integrase, DNA-binding domain
hemH, ODR84047.1, ODR84220.1, ODR84221.1, ODR84295.1, cobQ, ODR84297.1, cobS, cobT, ODR84302.1, ODR84353.1, ODR84354.1, ODR84712.1, ODR84713.1, hemE, ODR85101.1, hemF, hemG, ODR85190.1, ODR85259.1, ODR85621.1, hemC, ODR85702.1, hemA, ODR86044.1, ODR86050.1, hemL, ODR86297.1, ODR86682.1, ODR86683.1, hemH-2, ODR87013.1, ODR87746.1 -> Tetrapyrrole biosynthetic process, and Iron storage
hemH, ODR84047.1, ODR84295.1, cobQ, ODR84297.1, cobS, cobT, ODR84302.1, hemE, hemF, hemG, ODR85190.1, ODR85259.1, ODR85621.1, hemC, ODR85702.1, hemA, ODR86044.1, ODR86050.1, hemL, ODR86297.1, hemH-2, ODR87013.1, ODR87746.1 -> Tetrapyrrole biosynthetic process
hemH, ODR84047.1, hemE, hemF, hemG, ODR85190.1, ODR85259.1, ODR85621.1, hemC, ODR85702.1, hemA, ODR86044.1, ODR86050.1, hemL, hemH-2, ODR87013.1, ODR87746.1 -> Heme biosynthetic process
ODR84047.1, hemE, hemF, hemG, ODR85190.1, ODR85259.1, ODR86050.1, hemH-2 -> Oxidoreductase activity, acting on the CH-CH group of donors, oxygen as acceptor, and Ferrochelatase
ODR83900.1, proC, glsA, proA, proB, ODR84318.1, ODR84615.1, ODR84683.1, astD, ODR84685.1, argD, murI, proA-2, proB-2, glnA, ODR85711.1, purA, ODR86007.1, ODR86202.1, ODR86203.1, ODR86204.1, ODR86255.1, ODR86256.1, ODR86257.1, ODR86258.1, ODR86263.1, gabD, ODR86265.1, ODR86299.1, gltB, ODR86337.1, ODR86666.1, ODR86975.1, astE, fadH, ansA, ODR87320.1, ODR87431.1, ODR87474.1, astB, asnB -> Mixed, incl. Glutamine family amino acid metabolic process, and FAD dependent oxidoreductase
ODR83900.1, proC, glsA, proA, proB, ODR84318.1, ODR84615.1, murI, proA-2, proB-2, glnA, ODR85711.1, purA, ODR86007.1, ODR86202.1, ODR86203.1, ODR86204.1, ODR86255.1, ODR86256.1, ODR86257.1, ODR86258.1, ODR86263.1, gabD, ODR86265.1, ODR86299.1, gltB, ODR86337.1, ODR86666.1, ODR86975.1, fadH, ansA, ODR87320.1, ODR87474.1, asnB -> Mixed, incl. Alanine, aspartate and glutamate metabolism, and Proline biosynthesis
ODR85621.1, hemC, ODR85702.1, hemA, hemL, ODR87013.1 -> Porphyrin biosynthesis
ODR83900.1, proC, glsA, proA, proB, ODR84318.1, ODR84615.1, murI, proA-2, proB-2, glnA, ODR85711.1, purA, ODR86007.1, ODR86299.1, gltB, ODR86337.1, ODR86666.1, fadH, ansA, ODR87320.1, ODR87474.1, asnB -> Proline metabolic process, and Alanine, aspartate and glutamate metabolism
ODR84295.1, cobQ, ODR84297.1, cobS, cobT, ODR84302.1, ODR86297.1 -> Cobalamin biosynthesis, and Phosphoglycerate mutase family
ODR83900.1, proC, proA, proB, ODR84318.1, ODR84615.1, proA-2, proB-2, glnA, ODR86007.1, ODR86299.1, gltB, ODR86337.1, fadH, ODR87474.1 -> Mixed, incl. Proline metabolic process, and Glutamate synthase domain
ODR84220.1, ODR84221.1, ODR84713.1, ODR85101.1, ODR86682.1, ODR86683.1 -> Iron storage, and Transcriptional repressor, C-terminal
ODR84615.1, glnA, ODR86299.1, gltB, ODR87474.1 -> Glutamate synthase domain, and Ammonia ligase activity
ODR87828.1, ODR87831.1, ODR84135.1, ODR84228.1, ODR84233.1, ODR84310.1, ODR84311.1, ODR84312.1, ODR84357.1, ODR87856.1, ODR84368.1, ODR84379.1, ODR84569.1, ODR84643.1, ODR84669.1, ODR84688.1, ODR84753.1, ODR84835.1, ODR84922.1, ODR85069.1, ODR85094.1, ODR85111.1, ODR85141.1, ODR85279.1, ODR85352.1, ODR85426.1, ODR85476.1, ODR85505.1, ODR85722.1, ODR85762.1, ODR85800.1, ODR85915.1, ODR85989.1, ODR86368.1, ODR86383.1, ODR86397.1, ODR86489.1, ODR86503.1, ODR86675.1, ODR86676.1, ODR86677.1, ODR86678.1, ODR86679.1, ODR86680.1, ODR86681.1, ODR86758.1, ODR86779.1, ODR86908.1, ODR87140.1, ODR87389.1, ODR87392.1, ODR87393.1, ODR87490.1, ODR87702.1, ODR87711.1, ODR87726.1, ODR87764.1 -> Mostly uncharacterized, incl. MORN variant, and Multiheme cytochrome superfamily
ODR87831.1, ODR84135.1, ODR84228.1, ODR84233.1, ODR84310.1, ODR84311.1, ODR84312.1, ODR84357.1, ODR87856.1, ODR84368.1, ODR84379.1, ODR84669.1, ODR84688.1, ODR84753.1, ODR84835.1, ODR85069.1, ODR85094.1, ODR85111.1, ODR85141.1, ODR85279.1, ODR85352.1, ODR85476.1, ODR85505.1, ODR85762.1, ODR85800.1, ODR85915.1, ODR85989.1, ODR86368.1, ODR86383.1, ODR86397.1, ODR86489.1, ODR86503.1, ODR86758.1, ODR86779.1, ODR87389.1, ODR87392.1, ODR87393.1, ODR87490.1, ODR87711.1, ODR87726.1 -> Mostly uncharacterized, incl. MORN variant, and Motility protein FimV, N-terminal
ODR87831.1, ODR84135.1, ODR84228.1, ODR84233.1, ODR84357.1, ODR87856.1, ODR84368.1, ODR84379.1, ODR84669.1, ODR84688.1, ODR84753.1, ODR84835.1, ODR85069.1, ODR85094.1, ODR85111.1, ODR85141.1, ODR85352.1, ODR85476.1, ODR85505.1, ODR85762.1, ODR85800.1, ODR85989.1, ODR86368.1, ODR86397.1, ODR86489.1, ODR86503.1, ODR86758.1, ODR86779.1, ODR87389.1, ODR87392.1, ODR87393.1, ODR87490.1, ODR87711.1, ODR87726.1 -> Mostly uncharacterized, incl. Motility protein FimV, N-terminal, and LRAT domain
ODR87831.1, ODR84135.1, ODR84228.1, ODR84233.1, ODR84357.1, ODR87856.1, ODR84368.1, ODR84379.1, ODR84688.1, ODR84753.1, ODR85069.1, ODR85111.1, ODR85141.1, ODR85476.1, ODR85505.1, ODR85762.1, ODR85800.1, ODR85989.1, ODR86368.1, ODR86397.1, ODR86489.1, ODR86503.1, ODR86758.1, ODR86779.1, ODR87389.1, ODR87490.1, ODR87711.1, ODR87726.1 -> Mostly uncharacterized, incl. Motility protein FimV, N-terminal, and LRAT domain
ODR87831.1, ODR84135.1, ODR84228.1, ODR84233.1, ODR84357.1, ODR87856.1, ODR84368.1, ODR84379.1, ODR84688.1, ODR84753.1, ODR85141.1, ODR85476.1, ODR85762.1, ODR85800.1, ODR85989.1, ODR86397.1, ODR86489.1, ODR86503.1, ODR86758.1, ODR86779.1, ODR87490.1 -> Mixed, incl. MORN variant, and Diguanylate cyclase activity
ODR84135.1, ODR84228.1, ODR84233.1, ODR84357.1, ODR84379.1, ODR84688.1, ODR84753.1, ODR85141.1, ODR85476.1, ODR85762.1, ODR85800.1, ODR85989.1, ODR86489.1, ODR86758.1, ODR86779.1, ODR87490.1 -> Mostly uncharacterized, incl. MORN variant, and Choline/ethanolamine kinase
ODR84135.1, ODR84233.1, ODR84357.1, ODR84379.1, ODR85141.1, ODR85476.1, ODR85762.1, ODR85989.1, ODR86489.1, ODR86779.1, ODR87490.1 -> Mixed, incl. MORN variant, and Choline/ethanolamine kinase
ODR84233.1, ODR84379.1, ODR85141.1, ODR85989.1, ODR86489.1, ODR87490.1 -> Mixed, incl. MORN variant, and Choline/ethanolamine kinase
ODR84569.1, ODR84643.1, ODR84922.1, ODR85426.1, ODR85722.1, ODR86675.1, ODR86676.1, ODR86677.1, ODR86678.1, ODR86679.1, ODR86680.1, ODR86681.1, ODR87140.1, ODR87702.1, ODR87764.1 -> Mixed, incl. Decahaem cytochrome, c-type, OmcA/MtrC, and Doubled CXXCH motif
ODR84569.1, ODR84922.1, ODR85426.1, ODR87702.1, ODR87764.1 -> Mixed, incl. Met-zincin, and Peptidase inhibitor I9
ODR86675.1, ODR86676.1, ODR86677.1, ODR86678.1, ODR86679.1, ODR86680.1, ODR86681.1 -> Decahaem cytochrome, c-type, OmcA/MtrC, and Doubled CXXCH motif
ODR84284.1, ODR86086.1, ODR86141.1, ODR87048.1, ODR87625.1 -> Protein of unknown function DUF3144, and Domain of unknown function DUF4124
proC, proA, proB, proA-2, proB-2, ODR86007.1 -> Proline metabolic process
